nonaprenyl diphosphate biosynthesis I

Organism: Linum usitatissimum
Source: FlaxCyc enzyme list, placed on PMN pathways by enzyme name (computationally predicted pathway/genome database)

Identifier: PWY-5805
Synonyms: solanesyl diphosphate biosynthesis; solanesyl pyrophosphate biosynthesis
Pathway class: All-trans Polyprenyl Diphosphate Biosynthesis
Part of: superpathway of plastoquinol biosynthesis
Linked pathways: all-trans-nonaprenyl diphosphate -> demethylmenaquinol-9 biosynthesis; all-trans-nonaprenyl diphosphate -> demethylmenaquinol-9 biosynthesis
Evidence in the reference record: experimental

Summary (from the reference record of this pathway):
Summary from MetaCyc: Isoprenoids are among the most diverse and widely distributed natural compounds. They include both essential products (sterols, quinones, prenylated proteins, chlorophylls) and secondary metabolites (plant terpenoids and hormones) [PMID 15024605]. In this pathway geranyl diphosphate and multiple units of isopentenyl diphosphate (IPP) undergo a series of polymerizations to form a polyisoprenoid chain of nine units, known as all-trans-nonaprenyl diphosphate or solanesyl diphosphate. The sequential addition of isoprenyl units to geranyl diphosphate is performed by polyprenyl diphosphate synthase enzymes such as the Rhodobacter capsulatus enzyme solanesyl diphosphate synthase. Isoprenoid units are added to a maximal length that is determined by the specific enzyme. Most organisms generate polyprenyl chains of predominantly one length. Once completed, the polyprenyl chain is incorporated into other molecules, such as quinones. On the other hand, the enzyme that attaches the polyprenyl chain to the quinone precursor molecule does not have a preference towards a particular length. Thus, the length of the polyprenyl chain in the mature quinone molecule is determined by the predominant polyprenyl diphosphate synthase enzyme of the organism. Quinones with nine isoprenyl units in the side chains are very common. They are the predominant form of plastoquinones, found in green plants and cyanobacteria, and are the major quinones in some large Gram-negative and Gram-positive genera, including the Pseudomonads and the Streptococci. For a review detailing the distribution of polyprenyl chain length in different bacteria, see [PMID 7022156]. Nine-isoprenyl quinones are also found in many animals, including the rat.

Reaction steps:
1. geranyl diphosphate + 7 3-methylbut-3-en-1-yl diphosphate => all-trans-nonaprenyl diphosphate + 7 diphosphate (EC 2.5.1.84; TRANS-OCTAPRENYLTRANSTRANSFERASE-RXN)
   enzyme: solanesyl diphosphate synthase, encoded by LUS10042491.G, LUS10005570.G, LUS10013703.G

Genes (3): LUS10042491.G, LUS10005570.G, LUS10013703.G
